Ligand: PRLH
Organism: Pan troglodytes

Receptors in cell-cell communication lists:
- NPFFR1: listed by ConnectomeDB2025; inferred from the human pair; PMID 23911743
- NPFFR2: listed by ConnectomeDB2025; inferred from the human pair; PMID 23911743
- PRLHR: listed by ConnectomeDB2025; inferred from the human pair; PMID 11030716, 9607765